CRISPR-Cas system in Simonsiella muelleri ATCC 29453

Genome GCF_002951835.1 (Betaproteobacteria); 1 of 46 orthologous groups present.

- Cas9, CRISPR-Cas system type-II protein Cas9 (COG3513): BWP33_RS05655 (WP_211206390.1, 1065 aa)
Not found in this genome: Cas3 (COG1203), Csm5 (COG1332), Cmr4 (COG1336), Csm3 (COG1337), Cas2 (COG1343), Cas10 (COG1353), Cmr1 (COG1367), Csm2 (COG1421), Cas4 (COG1468), Csx1 (COG1517), Cas1 (COG1518), Csm4 (COG1567), Cas6 (COG1583), Cmr6 (COG1604), Cas5 (COG1688), Cmr3 (COG1769), Cas7 (COG1857), Cas3 (COG2254), Cmr5 (COG3337), Csa3 (COG3415), Cas7 (COG3649), Csm6 (COG4006), Cas4 (COG4343), Cas6a (COG5551), Cas10d (COG5930), Cas12a (COG5931), Cas3f (COG5932), Cas5f (COG5933), Cas6e (COG5934), Cas6f (COG5935), Cas7f (COG5936), Cas8a4 (COG5937), Cas8b1 (COG5938), Cas8b2 (COG5939), Cas8b3 (COG5940), Cas8c (COG5941), Cas8e (COG5942), Cas8f (COG5943), Cas8g1 (COG5944), Csb1gr7 (COG5945), Csb5gr5 (COG5946), Csc1gr5 (COG5947), Csc2gr7 (COG5948), Cse2gr11 (COG5949), Csx10gr5 (COG5950)
